Organism: Pseudomonas segetis. Proteins placed by automatic annotation (unreviewed entries).

Sub-pathway: L-threonine from L-aspartate
Step 1 of 5: aspartate kinase (EC 2.7.2.4). Genes: SAMN05216255_1354 (A0A239BV34)
  L-aspartate + ATP = 4-phospho-L-aspartate + ADP [RHEA:23776]
Step 2 of 5: aspartate-semialdehyde dehydrogenase (EC 1.2.1.11). Genes: asd (SAMN05216255_0109, A0A239K061)
  L-aspartate 4-semialdehyde + phosphate + NADP(+) = 4-phospho-L-aspartate + NADPH + H(+) [RHEA:24284]
Step 3 of 5: homoserine dehydrogenase (EC 1.1.1.3). Genes: SAMN05216255_0451 (A0A238ZJ94)
  L-homoserine + NAD(+) = L-aspartate 4-semialdehyde + NADH + H(+) [RHEA:15757]
Step 4 of 5: homoserine kinase (EC 2.7.1.39). Genes: thrB (SAMN05216255_2547, A0A239FCV2)
  L-homoserine + ATP = O-phospho-L-homoserine + ADP + H(+) [RHEA:13985]
Step 5 of 5: threonine synthase (EC 4.2.3.1). Genes: SAMN05216255_0452 (A0A238ZIJ4)
  O-phospho-L-homoserine + H2O = L-threonine + phosphate [RHEA:10840]

Pathway: L-threonine biosynthesis (amino-acid biosynthesis) in Pseudomonas segetis.
